Path2Models BMID000000141889: Inositol phosphate metabolism
Organism: Leishmania braziliensis MHOM/BR/75/M2904
14 reactions and 13 genes.
The model assigns no subsystems; reactions are grouped by the KEGG pathway of their KEGG reaction, so a group may be only a fragment of its pathway. Arrows are two-way because the pipeline did not curate directions.

reaction | equation | compartment | EC | gene rule | PMID
MNXR5115_i: D-glyceraldehyde-3-phosphate aldose-ketose-isomerase | glycerone phosphate <=> D-glyceraldehyde 3-phosphate | intracellular | 5.3.1.1 | LBRM_20_5360 | -
MNXR16956_i: Phosphatidyl-myo-inositol-4,5-bisphosphate 4-phosphohydrolase | H2O + 1-phosphatidyl-1D-myo-inositol 3,4-bisphosphate <=> 1-phosphatidyl-1D-myo-inositol 4-phosphate + phosphate | intracellular | 3.1.3.36, 3.1.3.64 | LBRM_15_1160 or LBRM_20_2670 | -
MNXR8275_i: ATP:1-Phosphatidyl-1D-myo-inositol 4-phosphotransferase | H(+) + 1-phosphatidyl-1D-myo-inositol 4-phosphate + ADP <=> ATP + a 1-phosphatidyl-1D-myo-inositol | intracellular | 2.7.1.67 | LBRM_20_3170 or LBRM_29_1540 | -
MNXR57086_i: ATP:1-phosphatidyl-1D-myo-inositol 3-phosphotransferase | H(+) + 1-phosphatidyl-1D-myo-inositol 5-phosphate(3-) + ADP <=> ATP + a 1-phosphatidyl-1D-myo-inositol | intracellular | 2.7.1.137 | LBRM_17_0840 or LBRM_20_5280 or LBRM_24_2090 | -
MNXR8432_i: CDP-diacylglycerol:myo-inositol 3-phosphatidyltransferase | H(+) + CMP + a 1-phosphatidyl-1D-myo-inositol <=> myo-inositol + a CDP-diacylglycerol | intracellular | 2.7.8.11 | LBRM_26_2410 | -
MNXR3547_i: 1D-myo-Inositol 4-phosphate phosphohydrolase | H2O + 1D-myo-inositol 4-phosphate(2-) <=> myo-inositol + phosphate | intracellular | 3.1.3.25 | LBRM_17_1530 | -
MNXR3546_i: 1D-myo-Inositol 3-phosphate phosphohydrolase | H2O + 1D-myo-inositol 3-phosphate(2-) <=> myo-inositol + phosphate | intracellular | 3.1.3.25 | LBRM_17_1530 | -
MNXR3542_i: 1D-myo-Inositol 1-phosphate phosphohydrolase | H2O + 1D-myo-inositol 1-phosphate(2-) <=> myo-inositol + phosphate | intracellular | 3.1.3.25 | LBRM_17_1530 | -
MNXR37346_i: 1-Phosphatidyl-1D-myo-inositol 3-phosphate 3-phosphohydrolase | H2O + 1-phosphatidyl-1D-myo-inositol 5-phosphate(3-) <=> a 1-phosphatidyl-1D-myo-inositol + phosphate | intracellular | 3.1.3.-, 3.1.3.64 | LBRM_17_0840 or LBRM_20_5280 or LBRM_24_2090 | -
MNXR16287_i: ATP:1-phosphatidyl-1D-myo-inositol-4-phosphate 5-phosphotransferase | H(+) + 1-phosphatidyl-1D-myo-inositol 3,4-bisphosphate + ADP <=> 1-phosphatidyl-1D-myo-inositol 4-phosphate + ATP | intracellular | 2.7.1.154, 2.7.1.68 | LBRM_20_2670 or LBRM_15_1160 | -
MNXR55711_i: D-myo-Inositol 1,3,4-trisphosphate 1-phosphohydrolase | H2O + 1D-myo-inositol 1,3,4-trisphosphate(6-) <=> D-myo-inositol (3,4)-bisphosphate + phosphate | intracellular | 3.1.3.57 | LBRM_31_3290 | -
MNXR3539_i: D-myo-Inositol-1,4-bisphosphate 1-phosphohydrolase | 1D-myo-inositol 1,4-bisphosphate(4-) + H2O <=> 1D-myo-inositol 4-phosphate(2-) + phosphate | intracellular | 3.1.3.57 | LBRM_31_3290 | -
MNXR60386_i: 1D-myo-inositol-3-phosphate lyase (isomerizing) | beta-D-glucose 6-phosphate(2-) <=> 1D-myo-inositol 3-phosphate(2-) | intracellular | 5.5.1.4 | INO1 [LBRM_14_1540] | -
MNXR54751_i: 1-Phosphatidyl-1D-myo-inositol-4,5-bisphosphate inositoltrisphosphohydrolase | H2O + 1-phosphatidyl-1D-myo-inositol 3,4-bisphosphate <=> H(+) + 1D-myo-inositol 1,4,5-trisphosphate + 1,2-diacyl-sn-glycerol | intracellular | 3.1.4.11 | LBRM_22_1590 | -